Vesicle trafficking > Golgi-ER retrograde trafficking > vesicle tethering > COG tethering complex > component COG4
Capsicum annuum, MapMan bin assignment (PLAZA 5.0)

Identifier: 22.2.3.1.4
Parent bin: Vesicle trafficking > Golgi-ER retrograde trafficking > vesicle tethering > COG tethering complex

Genes assigned to this bin (4):
- CAN.G1209.27
- CAN.G585.49
- CAN.G732.5
- CAN.G732.6
